Organism: Homo sapiens
Evidence: text mining, prediction, high-throughput screens or automatic expansion of pathway diagrams; not curated as such by hand

Text-mined or predicted regulation:
Transcription factors without a cited paper, each regulates transcription of [this gene product]: CTCF, EGR1, TFAP2C, TP53 [PAZAR, DoRothEA confidence D]; PRDM14 [HOCOMOCO, PAZAR, DoRothEA confidence C]

Target: CD300LG
Identifier: Q6UXG3
Protein name: CMRF35-like molecule 9